A KEGG organism pathway
Organism: Mycolicibacterium aichiense (Prokaryotes > Bacteria > Actinomycetota > Mycolicibacterium)
The steps and any description are KEGG's general ones. This genome's genes are matched to them by orthology.

Reaction sequence 1:
1. UDP-glucose <=> UDP-alpha-D-galactose (R00291, EC 5.1.3.2). Catalysed by UDP-glucose 4-epimerase: galE1 (MAIC_04380), galE_1 (MAIC_12500), MAIC_48750.
2. UDP-alpha-D-galactose <=> UDP-alpha-D-galactofuranose (R00505, EC 5.4.99.9). Catalysed by UDP-galactopyranose mutase: glf (MAIC_02040).

Further reactions:
* D-Galactose <=> alpha-D-Galactose (R10619, EC 5.1.3.3). Catalysed by aldose 1-epimerase: MAIC_51180.
* D-Tagatose 6-phosphate <=> D-Tagatose 1,6-bisphosphate. D-Tagatose 6-phosphate + ATP <=> D-Tagatose 1,6-bisphosphate + ADP (R03236, EC 2.7.1.11). Catalysed by 6-phosphofructokinase 2: MAIC_21280; ATP-dependent phosphofructokinase / diphosphate-dependent phosphofructokinase: pfkA (MAIC_17550).
* D-Tagatose 1,6-bisphosphate <=> Glycerone phosphate + D-Glyceraldehyde 3-phosphate (R01069, EC 4.1.2.40). Catalysed by D-tagatose-1,6-bisphosphate aldolase subunit GatZ/KbaZ: MAIC_26540.
* D-Tagatose 6-phosphate <=> D-Tagatose 1,6-bisphosphate. CTP + D-Tagatose 6-phosphate <=> CDP + D-Tagatose 1,6-bisphosphate (R03237, EC 2.7.1.11). Catalysed by 6-phosphofructokinase 2: MAIC_21280.
* D-Tagatose 6-phosphate <=> D-Tagatose 1,6-bisphosphate. UTP + D-Tagatose 6-phosphate <=> UDP + D-Tagatose 1,6-bisphosphate (R03238, EC 2.7.1.11). Catalysed by 6-phosphofructokinase 2: MAIC_21280.
* D-Tagatose 6-phosphate <=> D-Tagatose 1,6-bisphosphate. ITP + D-Tagatose 6-phosphate <=> IDP + D-Tagatose 1,6-bisphosphate (R03239, EC 2.7.1.11). Catalysed by 6-phosphofructokinase 2: MAIC_21280.
* alpha-D-Glucose <=> alpha-D-Glucose 6-phosphate. ATP + alpha-D-Glucose <=> ADP + alpha-D-Glucose 6-phosphate (R01786, EC 2.7.1.2). Catalysed by glucokinase: MAIC_46230.
* alpha-D-Galactosyl-(1->3)-1D-myo-inositol <=> D-Galactose + myo-Inositol. alpha-D-Galactosyl-(1->3)-1D-myo-inositol + H2O <=> myo-Inositol + D-Galactose (R01194, EC 3.2.1.22). Catalysed by alpha-galactosidase: MAIC_26500; alpha-galactosidase: MAIC_02180.
* Raffinose => Sucrose. Raffinose + H2O <=> D-Galactose + Sucrose (R01103, EC 3.2.1.22). Catalysed by alpha-galactosidase: MAIC_26500; alpha-galactosidase: MAIC_02180.
* Sucrose => D-Glucose + D-Fructose. Sucrose + H2O <=> D-Fructose + D-Glucose (R00801, EC 3.2.1.20). Catalysed by alpha-glucosidase: MAIC_36720.
* Melibiose => D-Galactose + D-Glucose. Melibiose + H2O <=> D-Galactose + D-Glucose (R01101, EC 3.2.1.22). Catalysed by alpha-galactosidase: MAIC_26500; alpha-galactosidase: MAIC_02180.
* Stachyose => D-Galactose + Raffinose. Stachyose + H2O <=> Raffinose + D-Galactose (R03634, EC 3.2.1.22). Catalysed by alpha-galactosidase: MAIC_26500; alpha-galactosidase: MAIC_02180.
* D-Gal alpha 1->6D-Gal alpha 1->6D-Glucose => Melibiose + D-Galactose. D-Gal alpha 1->6D-Gal alpha 1->6D-Glucose + H2O <=> D-Galactose + Melibiose (R05549, EC 3.2.1.22). Catalysed by alpha-galactosidase: MAIC_26500; alpha-galactosidase: MAIC_02180.
* D-Glucose 1-phosphate <=> UDP-glucose. UTP + D-Glucose 1-phosphate <=> Diphosphate + UDP-glucose (R00289, EC 2.7.7.9). Catalysed by UTP--glucose-1-phosphate uridylyltransferase: galU (MAIC_09750).
* D-Glucose 1-phosphate <=> alpha-D-Glucose 6-phosphate (R00959, EC 5.4.2.2). Catalysed by phosphoglucomutase: pgm (MAIC_15960).
* 3-beta-D-Galactosyl-sn-glycerol <=> Glycerol + D-Galactose. 3-beta-D-Galactosyl-sn-glycerol + H2O <=> D-Galactose + Glycerol (R01104, EC 3.2.1.22). Catalysed by alpha-galactosidase: MAIC_26500; alpha-galactosidase: MAIC_02180.
* Epimelibiose <=> D-Mannose + D-Galactose. Epimelibiose + H2O <=> D-Mannose + D-Galactose (R01329, EC 3.2.1.22). Catalysed by alpha-galactosidase: MAIC_26500; alpha-galactosidase: MAIC_02180.
* Melibiitol <=> D-Sorbitol + D-Galactose. Melibiitol + H2O <=> D-Sorbitol + D-Galactose (R02926, EC 3.2.1.22). Catalysed by alpha-galactosidase: MAIC_26500; alpha-galactosidase: MAIC_02180.
* D-Galactosamine 6-phosphate => D-Tagatose 6-phosphate. D-Galactosamine 6-phosphate + H2O <=> D-Tagatose 6-phosphate + Ammonia (R08365, EC 3.5.99.-). Catalysed by D-galactosamine 6-phosphate deaminase/isomerase: MAIC_26530.

Compounds on the reference map, across all species:
UDP-glucose; D-Glucose; UDP-alpha-D-galactose; D-Fructose 6-phosphate; Sucrose; D-Fructose; D-Glucose 1-phosphate; Glycerone phosphate; Glycerol; D-Glyceraldehyde 3-phosphate; D-Galactose; myo-Inositol; D-Mannose; Lactose; alpha-D-Glucose; alpha-D-Galactose 1-phosphate; Raffinose; D-Glyceraldehyde; alpha-D-Glucose 6-phosphate; D-Sorbitol; D-Tagatose; D-Galactonate; alpha-D-Galactose; D-Tagatose 6-phosphate; D-Galactose 6-phosphate; N-Acetyl-D-galactosamine; 2-Dehydro-3-deoxy-D-galactonate; alpha-D-Galactosyl-(1->3)-1D-myo-inositol; 2-Dehydro-3-deoxy-6-phospho-D-galactonate; Stachyose; Galactitol; D-Galactosamine; D-Galactono-1,5-lactone; D-Galactono-1,4-lactone; UDP-alpha-D-galactofuranose; D-Tagatose 1,6-bisphosphate; Lactose 6'-phosphate; Melibiitol; Epimelibiose; 3-beta-D-Galactosyl-sn-glycerol; Melibiose; D-Gal alpha 1->6D-Gal alpha 1->6D-Glucose; Galactan; Galactitol 1-phosphate; N-Acetyl-D-galactosamine 6-phosphate; D-Galactosamine 6-phosphate

Name of this pathway: Galactose metabolism - Mycolicibacterium aichiense
KEGG pathway maic00052
Class: Metabolism > Carbohydrate metabolism

Modules complete in this genome:
* UDP-Galf biosynthesis, UDP-Glc => UDP-Galf (M01004)

Related pathways:
* Glycolysis / Gluconeogenesis; Pentose phosphate pathway; Pentose and glucuronate interconversions; Fructose and mannose metabolism; Amino sugar and nucleotide sugar metabolism
